Organism: Mangrovibacter plantisponsor. Proteins placed by automatic annotation (unreviewed entries).

Member: ADP-glyceromanno-heptose 6-epimerase (EC 5.1.3.20). Genes: hldD (DES37_11355, A0A317PW06)
  ADP-D-glycero-beta-D-manno-heptose = ADP-L-glycero-beta-D-manno-heptose [RHEA:17577]
Member: D-glycero-beta-D-manno-heptose-7-phosphate kinase (EC 2.7.1.167); D-glycero-beta-D-manno-heptose 1-phosphate adenylyltransferase (EC 2.7.7.70). Genes: hldE (DES37_101532, A0A317Q9W0)
  D-glycero-beta-D-manno-heptose 7-phosphate + ATP = D-glycero-beta-D-manno-heptose 1,7-bisphosphate + ADP + H(+) [RHEA:27473]
  D-glycero-beta-D-manno-heptose 1-phosphate + ATP + H(+) = ADP-D-glycero-beta-D-manno-heptose + diphosphate [RHEA:27465]
Member: D-sedoheptulose-7-phosphate isomerase (EC 5.3.1.28). Genes: gmhA (DES37_11590, A0A317PUT8)
  2 D-sedoheptulose 7-phosphate = D-glycero-alpha-D-manno-heptose 7-phosphate + D-glycero-beta-D-manno-heptose 7-phosphate [RHEA:27489]
Member: lipid IVA 3-deoxy-D-manno-octulosonic acid transferase (EC 2.4.99.12); (Kdo)-lipid IVA 3-deoxy-D-manno-octulosonic acid transferase (EC 2.4.99.13). Genes: DES37_11365 (A0A317PW12)
  lipid IVA (E. coli) + CMP-3-deoxy-beta-D-manno-octulosonate = alpha-Kdo-(2->6)-lipid IVA (E. coli) + CMP + H(+) [RHEA:28066]
  alpha-Kdo-(2->6)-lipid IVA (E. coli) + CMP-3-deoxy-beta-D-manno-octulosonate = alpha-Kdo-(2->4)-alpha-Kdo-(2->6)-lipid IVA (E. coli) + CMP + H(+) [RHEA:28062]

Pathway: LPS core biosynthesis (bacterial outer membrane biogenesis) in Mangrovibacter plantisponsor.
